Organism: Olea europaea
Source: MapMan bin assignment (PLAZA 5.0)

Component ASH2 (1):
Oeu025884.1

Component RBL (2):
Oeu027040.1, Oeu012473.1

Component WDR5 (2):
Oeu012607.1, Oeu025000.1

MapMan bin: Chromatin organisation > post-translational histone modification > histone lysine methylation > COMPASS histone trimethylation complex
Identifier: 12.3.3.1
Parent bin: Chromatin organisation > post-translational histone modification > histone lysine methylation
Child terms with annotated genes: Chromatin organisation > post-translational histone modification > histone lysine methylation > COMPASS histone trimethylation complex > component ASH2 (1); Chromatin organisation > post-translational histone modification > histone lysine methylation > COMPASS histone trimethylation complex > component RBL (2); Chromatin organisation > post-translational histone modification > histone lysine methylation > COMPASS histone trimethylation complex > component WDR5 (2)
